# Shld1
Organism: Mus musculus (translated from human by orthology)
Identifier: Q9D112
Protein name: Shieldin complex subunit 1

Regulation collected from pathway and interaction resources:
Ar (Androgen receptor) regulates transcription of Shld1 [HTRIdb; PMID 20610535]
Foxp3 (Forkhead box protein P3) regulates transcription of Shld1 [HTRIdb; PMID 20554955]